Organism: Mesorhizobium erdmanii. Proteins placed by automatic annotation (unreviewed entries).

Sub-pathway: L-glutamate 5-semialdehyde from L-glutamate
Step 1 of 2: glutamate 5-kinase (EC 2.7.2.11). Genes: proB (EB233_06135, A0A6M7UE40)
  L-glutamate + ATP = L-glutamyl 5-phosphate + ADP [RHEA:14877]
Step 2 of 2: glutamate-5-semialdehyde dehydrogenase (EC 1.2.1.41). Genes: proA (EB233_06140, A0A6M7UGI2)
  L-glutamate 5-semialdehyde + phosphate + NADP(+) = L-glutamyl 5-phosphate + NADPH + H(+) [RHEA:19541]

Sub-pathway: L-proline from L-glutamate 5-semialdehyde
Step 1 of 1: pyrroline-5-carboxylate reductase (EC 1.5.1.2). Genes: proC (EB233_28740, A0A6M7UP06)
  L-proline + NADP(+) = (S)-1-pyrroline-5-carboxylate + NADPH + 2 H(+) [RHEA:14109]
  L-proline + NAD(+) = (S)-1-pyrroline-5-carboxylate + NADH + 2 H(+) [RHEA:14105]

Pathway: L-proline biosynthesis (amino-acid biosynthesis) in Mesorhizobium erdmanii.
